Urea degradation in Azospirillum humicireducens

Class: Nitrogen metabolism. Proteins placed by automatic annotation (unreviewed entries).

Sub-pathway: CO(2) and NH(3) from urea (urease route)
Step 1 of 1: urease (EC 3.5.1.5). Genes: ureC (A6A40_08795, A0A160JGB3), ureB (A6A40_08800, A0A160JGE5), ureA (A6A40_08805, A0A161JH89)
  urea + 2 H2O + H(+) = hydrogencarbonate + 2 NH4(+) [RHEA:20557]
